A KEGG organism pathway
Organism: Leptolyngbya sp. NIES-3755 (Prokaryotes > Bacteria > Cyanobacteriota > Leptolyngbya)
The steps and any description are KEGG's general ones. This genome's genes are matched to them by orthology.

[Reactions]
* 1-Hydroxymethylnaphthalene => 1-Naphthaldehyde. 1-Hydroxymethylnaphthalene + NAD+ <=> 1-Naphthaldehyde + NADH + H+ (R06917, EC 1.1.1.1). Catalysed by S-(hydroxymethyl)glutathione dehydrogenase / alcohol dehydrogenase: LEP3755_10000.
* (2-Naphthyl)methanol => 2-Naphthaldehyde. (2-Naphthyl)methanol + NAD+ <=> 2-Naphthaldehyde + NADH + H+ (R06927, EC 1.1.1.1). Catalysed by S-(hydroxymethyl)glutathione dehydrogenase / alcohol dehydrogenase: LEP3755_10000.

The pathway described above: Naphthalene degradation - Leptolyngbya sp. NIES-3755
KEGG pathway len00626
Class: Metabolism > Xenobiotics biodegradation and metabolism
